7-cyano-7-deazaguanine biosynthesis in Melghirimyces thermohalophilus

Class: Purine metabolism. Proteins placed by automatic annotation (unreviewed entries).

Member: 6-carboxytetrahydropterin synthase (EC 4.1.2.50). Genes: SAMN04488112_10535 (A0A1G6K2I9)
  7,8-dihydroneopterin 3'-triphosphate + H2O = 6-carboxy-5,6,7,8-tetrahydropterin + triphosphate + acetaldehyde + 2 H(+) [RHEA:27966]
Member: 7-carboxy-7-deazaguanine synthase (EC 4.3.99.3). Genes: queE (SAMN04488112_10536, A0A1G6K2H8)
  6-carboxy-5,6,7,8-tetrahydropterin + H(+) = 7-carboxy-7-carbaguanine + NH4(+) [RHEA:27974]
Member: 7-cyano-7-deazaguanine synthase (EC 6.3.4.20). Genes: queC (SAMN04488112_10537, A0A1G6K2B7)
  7-carboxy-7-carbaguanine + NH4(+) + 2 ATP = 7-cyano-7-carbaguanine + 2 AMP + 2 diphosphate + 2 H(+) [RHEA:27982]
